# ORGLA01G0339000 targets (part 5 of 14)

Organism: Oryza glaberrima
Source: PlantRegMap

Genes with the motif in their promoter, continued:
ORGLA01G0145500, ORGLA01G0145900, ORGLA01G0146100, ORGLA01G0146300, ORGLA01G0146400, ORGLA01G0146500, ORGLA01G0147400, ORGLA01G0147700, ORGLA01G0148000, ORGLA01G0148100, ORGLA01G0148300, ORGLA01G0148500, ORGLA01G0148700, ORGLA01G0148800, ORGLA01G0149000, ORGLA01G0149100, ORGLA01G0149300, ORGLA01G0149500, ORGLA01G0149600, ORGLA01G0149700, ORGLA01G0149800, ORGLA01G0149900, ORGLA01G0150000, ORGLA01G0150100, ORGLA01G0150300,
ORGLA01G0150500, ORGLA01G0150700, ORGLA01G0150900, ORGLA01G0151500, ORGLA01G0151600, ORGLA01G0151900, ORGLA01G0152100, ORGLA01G0152300, ORGLA01G0152900, ORGLA01G0153000, ORGLA01G0153100, ORGLA01G0153400, ORGLA01G0153500, ORGLA01G0153600, ORGLA01G0153700, ORGLA01G0153800, ORGLA01G0154000, ORGLA01G0154200, ORGLA01G0154800, ORGLA01G0154900, ORGLA01G0155100, ORGLA01G0155300, ORGLA01G0155500, ORGLA01G0155800, ORGLA01G0155900,
ORGLA01G0156100, ORGLA01G0156200, ORGLA01G0156300, ORGLA01G0156400, ORGLA01G0156500, ORGLA01G0156600, ORGLA01G0157400, ORGLA01G0157600, ORGLA01G0157900, ORGLA01G0158000, ORGLA01G0158200, ORGLA01G0158800, ORGLA01G0159000, ORGLA01G0159100, ORGLA01G0159200, ORGLA01G0159400, ORGLA01G0159500, ORGLA01G0159800, ORGLA01G0159900, ORGLA01G0160000, ORGLA01G0160200, ORGLA01G0160300, ORGLA01G0160500, ORGLA01G0160600, ORGLA01G0160800,
ORGLA01G0160900, ORGLA01G0161000, ORGLA01G0161100, ORGLA01G0161300, ORGLA01G0161400, ORGLA01G0161900, ORGLA01G0162000, ORGLA01G0162100, ORGLA01G0162600, ORGLA01G0162700, ORGLA01G0163000, ORGLA01G0163100, ORGLA01G0163200, ORGLA01G0163600, ORGLA01G0163800, ORGLA01G0164000, ORGLA01G0164400, ORGLA01G0164500, ORGLA01G0165100, ORGLA01G0165600, ORGLA01G0165700, ORGLA01G0166300, ORGLA01G0166400, ORGLA01G0166700, ORGLA01G0166900,
ORGLA01G0167100, ORGLA01G0167200, ORGLA01G0167300, ORGLA01G0167400, ORGLA01G0167700, ORGLA01G0167800, ORGLA01G0167900, ORGLA01G0168000, ORGLA01G0168100, ORGLA01G0168300, ORGLA01G0168400, ORGLA01G0168500, ORGLA01G0168800, ORGLA01G0169300, ORGLA01G0169400, ORGLA01G0169500, ORGLA01G0169600, ORGLA01G0170000, ORGLA01G0170200, ORGLA01G0170300, ORGLA01G0170700, ORGLA01G0170800, ORGLA01G0171100, ORGLA01G0171200, ORGLA01G0171400,
ORGLA01G0171500, ORGLA01G0171700, ORGLA01G0171900, ORGLA01G0172000, ORGLA01G0172200, ORGLA01G0172500, ORGLA01G0172700, ORGLA01G0173200, ORGLA01G0173400, ORGLA01G0173500, ORGLA01G0174200, ORGLA01G0174300, ORGLA01G0174500, ORGLA01G0174600, ORGLA01G0174800, ORGLA01G0174900, ORGLA01G0175000, ORGLA01G0175200, ORGLA01G0175400, ORGLA01G0175800, ORGLA01G0175900, ORGLA01G0176100, ORGLA01G0176200, ORGLA01G0176400, ORGLA01G0176800,
ORGLA01G0176900, ORGLA01G0177000, ORGLA01G0177100, ORGLA01G0177200, ORGLA01G0177300, ORGLA01G0177400, ORGLA01G0177600, ORGLA01G0177700, ORGLA01G0178200, ORGLA01G0178400, ORGLA01G0178600, ORGLA01G0178700, ORGLA01G0178900, ORGLA01G0179000, ORGLA01G0179100, ORGLA01G0179300, ORGLA01G0179400, ORGLA01G0179500, ORGLA01G0179700, ORGLA01G0179800, ORGLA01G0179900, ORGLA01G0180000, ORGLA01G0180100, ORGLA01G0180200, ORGLA01G0180300,
ORGLA01G0180600, ORGLA01G0180700, ORGLA01G0180800, ORGLA01G0180900, ORGLA01G0181200, ORGLA01G0181300, ORGLA01G0181400, ORGLA01G0181500, ORGLA01G0181600, ORGLA01G0181800, ORGLA01G0181900, ORGLA01G0182000, ORGLA01G0182100, ORGLA01G0182300, ORGLA01G0182500, ORGLA01G0182600, ORGLA01G0182800, ORGLA01G0182900, ORGLA01G0183000, ORGLA01G0183100, ORGLA01G0183400, ORGLA01G0183500, ORGLA01G0183700, ORGLA01G0183900, ORGLA01G0184200,
ORGLA01G0184300, ORGLA01G0184400, ORGLA01G0184500, ORGLA01G0184600, ORGLA01G0185100, ORGLA01G0185200, ORGLA01G0185300, ORGLA01G0185700, ORGLA01G0185800, ORGLA01G0185900, ORGLA01G0186000, ORGLA01G0186500, ORGLA01G0186700, ORGLA01G0186800, ORGLA01G0187000, ORGLA01G0187100, ORGLA01G0187300, ORGLA01G0187500, ORGLA01G0187600, ORGLA01G0187900, ORGLA01G0188100, ORGLA01G0188200, ORGLA01G0188300, ORGLA01G0188400, ORGLA01G0188600,
ORGLA01G0188700, ORGLA01G0188800, ORGLA01G0188900, ORGLA01G0189200, ORGLA01G0189300, ORGLA01G0189400, ORGLA01G0189500, ORGLA01G0190200, ORGLA01G0190400, ORGLA01G0190600, ORGLA01G0191000, ORGLA01G0191300, ORGLA01G0191400, ORGLA01G0191800, ORGLA01G0192000, ORGLA01G0192300, ORGLA01G0192400, ORGLA01G0192900, ORGLA01G0193200, ORGLA01G0193300, ORGLA01G0193800, ORGLA01G0194000, ORGLA01G0194100, ORGLA01G0194200, ORGLA01G0194300,
ORGLA01G0194400, ORGLA01G0194600, ORGLA01G0194700, ORGLA01G0194800, ORGLA01G0195000, ORGLA01G0196000, ORGLA01G0196100, ORGLA01G0196300, ORGLA01G0196400, ORGLA01G0196800, ORGLA01G0197200, ORGLA01G0197300, ORGLA01G0197400, ORGLA01G0197500, ORGLA01G0197600, ORGLA01G0197700, ORGLA01G0197900, ORGLA01G0198600, ORGLA01G0198900, ORGLA01G0199300, ORGLA01G0199400, ORGLA01G0199500, ORGLA01G0199600, ORGLA01G0199700, ORGLA01G0199800,
ORGLA01G0200000, ORGLA01G0200100, ORGLA01G0200200, ORGLA01G0200900, ORGLA01G0201300, ORGLA01G0201800, ORGLA01G0202000, ORGLA01G0202200, ORGLA01G0202500, ORGLA01G0202600, ORGLA01G0202700, ORGLA01G0202900, ORGLA01G0203000, ORGLA01G0203100, ORGLA01G0203500, ORGLA01G0203700, ORGLA01G0204000, ORGLA01G0204200, ORGLA01G0204300, ORGLA01G0204400, ORGLA01G0204800, ORGLA01G0204900, ORGLA01G0205400, ORGLA01G0205700, ORGLA01G0206300,
ORGLA01G0206600, ORGLA01G0206700, ORGLA01G0206800, ORGLA01G0207100, ORGLA01G0207200, ORGLA01G0207300, ORGLA01G0207400, ORGLA01G0207600, ORGLA01G0207700, ORGLA01G0207900, ORGLA01G0208000, ORGLA01G0208100, ORGLA01G0208300, ORGLA01G0208800, ORGLA01G0209000, ORGLA01G0209100, ORGLA01G0209200, ORGLA01G0209500, ORGLA01G0209800, ORGLA01G0210300, ORGLA01G0210400, ORGLA01G0210500, ORGLA01G0210600, ORGLA01G0210800, ORGLA01G0210900,
ORGLA01G0211000, ORGLA01G0211100, ORGLA01G0211200, ORGLA01G0211500, ORGLA01G0212000, ORGLA01G0213000, ORGLA01G0213100, ORGLA01G0213300, ORGLA01G0213600, ORGLA01G0214000, ORGLA01G0214100, ORGLA01G0214600, ORGLA01G0214700, ORGLA01G0214800, ORGLA01G0215500, ORGLA01G0215600, ORGLA01G0215700, ORGLA01G0215900, ORGLA01G0216400, ORGLA01G0216800, ORGLA01G0216900, ORGLA01G0217000, ORGLA01G0217300, ORGLA01G0217400, ORGLA01G0217500,
ORGLA01G0217800, ORGLA01G0217900, ORGLA01G0218000, ORGLA01G0218100, ORGLA01G0218300, ORGLA01G0218500, ORGLA01G0218600, ORGLA01G0218900, ORGLA01G0219000, ORGLA01G0219100, ORGLA01G0219300, ORGLA01G0219700, ORGLA01G0219800, ORGLA01G0220000, ORGLA01G0220200, ORGLA01G0220300, ORGLA01G0220500, ORGLA01G0220600, ORGLA01G0220700, ORGLA01G0220900, ORGLA01G0221000, ORGLA01G0221200, ORGLA01G0221300, ORGLA01G0221400, ORGLA01G0221600,
ORGLA01G0221700, ORGLA01G0222400, ORGLA01G0222600, ORGLA01G0222900, ORGLA01G0223000, ORGLA01G0223200, ORGLA01G0223700, ORGLA01G0223900, ORGLA01G0224000, ORGLA01G0224100, ORGLA01G0224200, ORGLA01G0224600, ORGLA01G0224700, ORGLA01G0224800, ORGLA01G0224900, ORGLA01G0225100, ORGLA01G0225300, ORGLA01G0225700, ORGLA01G0225800, ORGLA01G0226100, ORGLA01G0226400, ORGLA01G0226500, ORGLA01G0226600, ORGLA01G0226700, ORGLA01G0226900,
ORGLA01G0227000, ORGLA01G0227100, ORGLA01G0227200, ORGLA01G0227400, ORGLA01G0228200, ORGLA01G0228400, ORGLA01G0228600, ORGLA01G0228700, ORGLA01G0229000, ORGLA01G0229400, ORGLA01G0229800, ORGLA01G0229900, ORGLA01G0230100, ORGLA01G0230300, ORGLA01G0230700, ORGLA01G0231000, ORGLA01G0231100, ORGLA01G0231700, ORGLA01G0231800, ORGLA01G0231900, ORGLA01G0232000, ORGLA01G0232200, ORGLA01G0232300, ORGLA01G0232600, ORGLA01G0232700,
ORGLA01G0233200, ORGLA01G0233500, ORGLA01G0233600, ORGLA01G0233700, ORGLA01G0233800, ORGLA01G0233900, ORGLA01G0234000, ORGLA01G0234100, ORGLA01G0234200, ORGLA01G0234300, ORGLA01G0234400, ORGLA01G0234500, ORGLA01G0234700, ORGLA01G0234900, ORGLA01G0235100, ORGLA01G0235400, ORGLA01G0235700, ORGLA01G0235900, ORGLA01G0236000, ORGLA01G0236400, ORGLA01G0236900, ORGLA01G0237000, ORGLA01G0237100, ORGLA01G0237700, ORGLA01G0237800,
ORGLA01G0237900, ORGLA01G0238000, ORGLA01G0238400, ORGLA01G0238600, ORGLA01G0238700, ORGLA01G0239000, ORGLA01G0239300, ORGLA01G0239400, ORGLA01G0239500, ORGLA01G0239600, ORGLA01G0239700, ORGLA01G0239800, ORGLA01G0240800, ORGLA01G0240900, ORGLA01G0241200, ORGLA01G0241300, ORGLA01G0241400, ORGLA01G0241500, ORGLA01G0241600, ORGLA01G0241700, ORGLA01G0242000, ORGLA01G0242100, ORGLA01G0242300, ORGLA01G0242400, ORGLA01G0242800,
ORGLA01G0243100, ORGLA01G0243300, ORGLA01G0243400, ORGLA01G0243700, ORGLA01G0243900, ORGLA01G0244000, ORGLA01G0244300, ORGLA01G0244500, ORGLA01G0244600, ORGLA01G0244700, ORGLA01G0244800, ORGLA01G0244900, ORGLA01G0245100, ORGLA01G0245300, ORGLA01G0245400, ORGLA01G0245500, ORGLA01G0245700, ORGLA01G0245900, ORGLA01G0246000, ORGLA01G0246200, ORGLA01G0246300, ORGLA01G0246400, ORGLA01G0246500, ORGLA01G0246700, ORGLA01G0247000,
ORGLA01G0247100, ORGLA01G0247300, ORGLA01G0247400, ORGLA01G0247500, ORGLA01G0247900, ORGLA01G0248100, ORGLA01G0248200, ORGLA01G0248400, ORGLA01G0248600, ORGLA01G0248700, ORGLA01G0248800, ORGLA01G0248900, ORGLA01G0249000, ORGLA01G0249100, ORGLA01G0249500, ORGLA01G0249600, ORGLA01G0250100, ORGLA01G0250200, ORGLA01G0250300, ORGLA01G0250700, ORGLA01G0250800, ORGLA01G0251400, ORGLA01G0251500, ORGLA01G0251900, ORGLA01G0252500,
ORGLA01G0252900, ORGLA01G0253100, ORGLA01G0253200, ORGLA01G0253300, ORGLA01G0253500, ORGLA01G0253600, ORGLA01G0253700, ORGLA01G0253800, ORGLA01G0254000, ORGLA01G0254200, ORGLA01G0254400, ORGLA01G0254900, ORGLA01G0255000, ORGLA01G0255100, ORGLA01G0255500, ORGLA01G0255600, ORGLA01G0255700, ORGLA01G0256000, ORGLA01G0256200, ORGLA01G0256300, ORGLA01G0256400, ORGLA01G0257000, ORGLA01G0257200, ORGLA01G0257300, ORGLA01G0258000,
ORGLA01G0258500, ORGLA01G0259000, ORGLA01G0259100, ORGLA01G0259200, ORGLA01G0259300, ORGLA01G0259400, ORGLA01G0259500, ORGLA01G0259900, ORGLA01G0260100, ORGLA01G0260200, ORGLA01G0260300, ORGLA01G0260400, ORGLA01G0260600, ORGLA01G0260700, ORGLA01G0260800, ORGLA01G0261000, ORGLA01G0261100, ORGLA01G0261300, ORGLA01G0261400, ORGLA01G0261700, ORGLA01G0261800, ORGLA01G0261900, ORGLA01G0262000, ORGLA01G0262200, ORGLA01G0262300,
ORGLA01G0262500, ORGLA01G0262600, ORGLA01G0262700, ORGLA01G0262800, ORGLA01G0263000, ORGLA01G0263200, ORGLA01G0263600, ORGLA01G0263900, ORGLA01G0264100, ORGLA01G0264400, ORGLA01G0264500, ORGLA01G0264600, ORGLA01G0264900, ORGLA01G0265000, ORGLA01G0265100, ORGLA01G0265800, ORGLA01G0266100, ORGLA01G0266400, ORGLA01G0266500, ORGLA01G0266600, ORGLA01G0266900, ORGLA01G0267000, ORGLA01G0267100, ORGLA01G0267300, ORGLA01G0267500,
ORGLA01G0268100, ORGLA01G0268400, ORGLA01G0268600, ORGLA01G0268800, ORGLA01G0269100, ORGLA01G0269200, ORGLA01G0269400, ORGLA01G0269500, ORGLA01G0269900, ORGLA01G0270100, ORGLA01G0270300, ORGLA01G0270400, ORGLA01G0270500, ORGLA01G0270600, ORGLA01G0271000, ORGLA01G0271300, ORGLA01G0271700, ORGLA01G0272100, ORGLA01G0272500, ORGLA01G0272600, ORGLA01G0272700, ORGLA01G0273000, ORGLA01G0273500, ORGLA01G0273600, ORGLA01G0273700,
ORGLA01G0273800, ORGLA01G0274000, ORGLA01G0274100, ORGLA01G0274300, ORGLA01G0274400, ORGLA01G0274600, ORGLA01G0274800, ORGLA01G0274900, ORGLA01G0275400, ORGLA01G0275500, ORGLA01G0276000, ORGLA01G0276300, ORGLA01G0277700, ORGLA01G0277800, ORGLA01G0277900, ORGLA01G0278000, ORGLA01G0278100, ORGLA01G0278500, ORGLA01G0278800, ORGLA01G0278900, ORGLA01G0279200, ORGLA01G0279500, ORGLA01G0279700, ORGLA01G0279800, ORGLA01G0280000,
ORGLA01G0280400, ORGLA01G0280500, ORGLA01G0280600, ORGLA01G0281000, ORGLA01G0281100, ORGLA01G0281200, ORGLA01G0281300, ORGLA01G0281900, ORGLA01G0282100, ORGLA01G0282300, ORGLA01G0282400, ORGLA01G0282500, ORGLA01G0282600, ORGLA01G0282700, ORGLA01G0282900, ORGLA01G0283000, ORGLA01G0283200, ORGLA01G0283400, ORGLA01G0283500, ORGLA01G0283800, ORGLA01G0283900, ORGLA01G0284000, ORGLA01G0284100, ORGLA01G0284600, ORGLA01G0284700,
ORGLA01G0284900, ORGLA01G0285300, ORGLA01G0285400, ORGLA01G0285600, ORGLA01G0285800, ORGLA01G0285900, ORGLA01G0286000, ORGLA01G0286200, ORGLA01G0286400, ORGLA01G0286700, ORGLA01G0286900, ORGLA01G0287500, ORGLA01G0287600, ORGLA01G0287800, ORGLA01G0287900, ORGLA01G0288000, ORGLA01G0288200, ORGLA01G0288300, ORGLA01G0288900, ORGLA01G0289000, ORGLA01G0289500, ORGLA01G0289600, ORGLA01G0289900, ORGLA01G0290100, ORGLA01G0290200,
ORGLA01G0291300, ORGLA01G0291400, ORGLA01G0291500, ORGLA01G0292000, ORGLA01G0292200, ORGLA01G0292300, ORGLA01G0292400, ORGLA01G0292500, ORGLA01G0293000, ORGLA01G0293200, ORGLA01G0293300, ORGLA01G0293400, ORGLA01G0293500, ORGLA01G0293900, ORGLA01G0294000, ORGLA01G0294100, ORGLA01G0294800, ORGLA01G0295200, ORGLA01G0295300, ORGLA01G0295600, ORGLA01G0295800, ORGLA01G0295900, ORGLA01G0296100, ORGLA01G0296200, ORGLA01G0296400,
ORGLA01G0296500, ORGLA01G0296900, ORGLA01G0297000, ORGLA01G0297200, ORGLA01G0297300, ORGLA01G0297600, ORGLA01G0297800, ORGLA01G0298000, ORGLA01G0298100, ORGLA01G0298300, ORGLA01G0298700, ORGLA01G0298800, ORGLA01G0298900, ORGLA01G0299000, ORGLA01G0299200, ORGLA01G0299300, ORGLA01G0299400, ORGLA01G0299600, ORGLA01G0299700, ORGLA01G0299800, ORGLA01G0299900, ORGLA01G0300000, ORGLA01G0300200, ORGLA01G0300400, ORGLA01G0300700,
ORGLA01G0300800, ORGLA01G0300900, ORGLA01G0301800, ORGLA01G0302000, ORGLA01G0302100, ORGLA01G0302300, ORGLA01G0302400, ORGLA01G0302600, ORGLA01G0302700, ORGLA01G0302800, ORGLA01G0302900, ORGLA01G0303500, ORGLA01G0303700, ORGLA01G0303800, ORGLA01G0304100, ORGLA01G0304200, ORGLA01G0304500, ORGLA01G0304600, ORGLA01G0304700, ORGLA01G0304900, ORGLA01G0305100, ORGLA01G0305300, ORGLA01G0305500, ORGLA01G0305600, ORGLA01G0305800,
ORGLA01G0306400, ORGLA01G0306500, ORGLA01G0306600, ORGLA01G0306800, ORGLA01G0307200, ORGLA01G0307600, ORGLA01G0307900, ORGLA01G0308100, ORGLA01G0308200, ORGLA01G0308300, ORGLA01G0308500, ORGLA01G0308600, ORGLA01G0308700, ORGLA01G0308800, ORGLA01G0308900, ORGLA01G0309600, ORGLA01G0309900, ORGLA01G0310000, ORGLA01G0310100, ORGLA01G0310400, ORGLA01G0310500, ORGLA01G0310600, ORGLA01G0310700, ORGLA01G0310800, ORGLA01G0310900,
ORGLA01G0311100, ORGLA01G0311200, ORGLA01G0311800, ORGLA01G0311900, ORGLA01G0312100, ORGLA01G0312200, ORGLA01G0312800, ORGLA01G0313000, ORGLA01G0313100, ORGLA01G0313200, ORGLA01G0313400, ORGLA01G0313600, ORGLA01G0314100, ORGLA01G0314800, ORGLA01G0315000, ORGLA01G0315300, ORGLA01G0315600, ORGLA01G0316300, ORGLA01G0316400, ORGLA01G0316500, ORGLA01G0316900, ORGLA01G0317000, ORGLA01G0317400, ORGLA01G0317500, ORGLA01G0317600,
ORGLA01G0317700, ORGLA01G0317800, ORGLA01G0318200, ORGLA01G0318300, ORGLA01G0318400, ORGLA01G0318500, ORGLA01G0318600, ORGLA01G0318800, ORGLA01G0318900, ORGLA01G0319000, ORGLA01G0319100, ORGLA01G0319400, ORGLA01G0319600, ORGLA01G0319700, ORGLA01G0319900, ORGLA01G0320000, ORGLA01G0320100, ORGLA01G0320600, ORGLA01G0320700, ORGLA01G0321000, ORGLA01G0321300, ORGLA01G0321700, ORGLA01G0321800, ORGLA01G0322000, ORGLA01G0322200,
ORGLA01G0322300, ORGLA01G0322600, ORGLA01G0322700, ORGLA01G0323000, ORGLA01G0323100, ORGLA01G0323400, ORGLA01G0323500, ORGLA01G0323700, ORGLA01G0323800, ORGLA01G0323900, ORGLA01G0324000, ORGLA01G0324100, ORGLA01G0324800, ORGLA01G0324900, ORGLA01G0325000, ORGLA01G0325100, ORGLA01G0325200, ORGLA01G0325400, ORGLA01G0325600, ORGLA01G0325700, ORGLA01G0325900, ORGLA01G0326300, ORGLA01G0326500, ORGLA01G0326800, ORGLA01G0327000,
ORGLA01G0327100, ORGLA01G0327200, ORGLA01G0327500, ORGLA01G0327600, ORGLA01G0327700, ORGLA01G0327800, ORGLA01G0327900, ORGLA01G0328000, ORGLA01G0328200, ORGLA01G0328300, ORGLA01G0328400, ORGLA01G0328500, ORGLA01G0328600, ORGLA01G0328700, ORGLA01G0328800, ORGLA01G0328900, ORGLA01G0329100, ORGLA01G0329200, ORGLA01G0329300, ORGLA01G0329400, ORGLA01G0329500, ORGLA01G0329700, ORGLA01G0330100, ORGLA01G0330400, ORGLA01G0330500,
ORGLA01G0330600, ORGLA01G0330700, ORGLA01G0331000, ORGLA01G0331100, ORGLA01G0331500, ORGLA01G0331600, ORGLA01G0331700, ORGLA01G0332000, ORGLA01G0332400, ORGLA01G0332500, ORGLA01G0332600, ORGLA01G0332800, ORGLA01G0333200, ORGLA01G0333400, ORGLA01G0333600, ORGLA01G0333700, ORGLA01G0333800, ORGLA01G0334000, ORGLA01G0334200, ORGLA01G0334300, ORGLA01G0334400, ORGLA01G0334700, ORGLA01G0334800, ORGLA01G0334900, ORGLA01G0335300,
ORGLA01G0335400, ORGLA01G0335500, ORGLA01G0335900, ORGLA01G0336000, ORGLA01G0336300, ORGLA01G0336400, ORGLA01G0336800, ORGLA01G0336900, ORGLA01G0337000, ORGLA01G0337200, ORGLA01G0337300, ORGLA01G0337500, ORGLA01G0337900, ORGLA01G0338100, ORGLA01G0338200, ORGLA01G0338300, ORGLA01G0338600, ORGLA01G0338700, ORGLA01G0339000, ORGLA01G0339300, ORGLA01G0340000, ORGLA01G0340100, ORGLA01G0340500, ORGLA01G0341100, ORGLA01G0341600,
ORGLA01G0341700, ORGLA01G0341800, ORGLA01G0341900, ORGLA01G0342100, ORGLA01G0342200, ORGLA01G0342700, ORGLA01G0343100, ORGLA01G0343200, ORGLA01G0343300, ORGLA01G0343500, ORGLA01G0343600, ORGLA01G0343700, ORGLA01G0343800, ORGLA01G0343900, ORGLA01G0344000, ORGLA01G0344100, ORGLA01G0344200, ORGLA01G0344300, ORGLA01G0344600, ORGLA01G0344700, ORGLA01G0345100, ORGLA01G0345200, ORGLA01G0345400, ORGLA01G0345800, ORGLA01G0345900,
ORGLA01G0346000, ORGLA01G0346100, ORGLA01G0346200, ORGLA01G0346300, ORGLA01G0346400, ORGLA01G0346600, ORGLA01G0346800, ORGLA01G0346900, ORGLA01G0347000, ORGLA01G0347100, ORGLA01G0347200, ORGLA01G0347400, ORGLA01G0347500, ORGLA01G0347700, ORGLA01G0348300, ORGLA01G0348400, ORGLA01G0348500, ORGLA01G0348900, ORGLA01G0349000, ORGLA01G0349500, ORGLA01G0349700, ORGLA01G0349800, ORGLA01G0349900, ORGLA01G0350000, ORGLA01G0350100,
ORGLA01G0350200, ORGLA01G0350500, ORGLA01G0350600, ORGLA01G0350700, ORGLA01G0351100, ORGLA01G0351200, ORGLA01G0351600, ORGLA01G0351800, ORGLA01G0352000, ORGLA01G0352100, ORGLA01G0352200, ORGLA01G0352400, ORGLA01G0352600, ORGLA01G0352900, ORGLA01G0353000, ORGLA01G0353200, ORGLA01G0353300, ORGLA01G0353400, ORGLA01G0353500, ORGLA01G0353600, ORGLA01G0353800, ORGLA01G0353900, ORGLA01G0354000, ORGLA01G0354500, ORGLA01G0354700,
ORGLA01G0354800, ORGLA01G0355200, ORGLA01G0355300, ORGLA01G0355700, ORGLA01G0355800, ORGLA01G0356100, ORGLA01G0356200, ORGLA01G0356300, ORGLA01G0356500, ORGLA01G0356600, ORGLA01G0356700, ORGLA01G0356800, ORGLA01G0357000, ORGLA01G0357200, ORGLA01G0357500, ORGLA01G0357600, ORGLA01G0357800, ORGLA01G0357900, ORGLA01G0358100, ORGLA01G0358400, ORGLA01G0358500, ORGLA01G0358600, ORGLA01G0358800, ORGLA01G0358900, ORGLA01G0359000,
ORGLA01G0359100, ORGLA01G0359300, ORGLA01G0359500, ORGLA01G0359600, ORGLA01G0359800, ORGLA01G0359900, ORGLA01G0360200, ORGLA01G0360300, ORGLA01G0360700, ORGLA01G0360800, ORGLA01G0360900, ORGLA01G0361000, ORGLA01G0361100, ORGLA01G0361200, ORGLA01G0361400, ORGLA01G0361600, ORGLA01G0361700, ORGLA01G0362000, ORGLA01G0362100, ORGLA01G0362400, ORGLA01G0362600, ORGLA01G0362700, ORGLA01G0363100, ORGLA01G0363300, ORGLA01G0363400,
ORGLA01G0363500, ORGLA01G0363600, ORGLA01G0363700, ORGLA01G0364000, ORGLA01G0364100, ORGLA01G0364200, ORGLA01G0364300, ORGLA01G0364600, ORGLA01G0364700, ORGLA01G0364800, ORGLA01G0364900, ORGLA01G0365300, ORGLA01G0365500, ORGLA01G0365800, ORGLA01G0366000, ORGLA01G0366100, ORGLA01G0366500, ORGLA01G0366600, ORGLA01G0366800, ORGLA01G0367100, ORGLA01G0367300, ORGLA01G0367500, ORGLA01G0367600, ORGLA01G0367700, ORGLA01G0367800,
ORGLA01G0367900, ORGLA01G0368000, ORGLA01G0368600, ORGLA01G0368700, ORGLA01G0369000, ORGLA01G0369300, ORGLA01G0369600, ORGLA01G0369900, ORGLA01G0371000, ORGLA01G0371100, ORGLA01G0371200, ORGLA01G0371300, ORGLA01G0371400, ORGLA01G0371500, ORGLA01G0371600, ORGLA01G0371800, ORGLA01G0372100, ORGLA01G0372300, ORGLA01G0372400, ORGLA01G0372600, ORGLA01G0373400, ORGLA01G0373800, ORGLA01G0374100, ORGLA01G0374200, ORGLA01G0374500,
ORGLA01G0374600, ORGLA01G0375100, ORGLA01G0375900, ORGLA01G0376000, ORGLA01G0376400, ORGLA01G0376600, ORGLA01G0376800, ORGLA01G0376900, ORGLA01G0377000, ORGLA01G0377200, ORGLA01G0377400, ORGLA01G0377500, ORGLA01G0378100, ORGLA01G0378300, ORGLA01G0378400, ORGLA01G0378500, ORGLA01G0378700, ORGLA01G0378900, ORGLA01G0379200, ORGLA01G0379300, ORGLA01G0379400, ORGLA01G0379500, ORGLA01G0379600, ORGLA01G0379700, ORGLA01G0379900,
ORGLA01G0380000, ORGLA01G0380100, ORGLA01G0380300, ORGLA01G0380400, ORGLA01G0380500, ORGLA01G0380600, ORGLA01G0380900, ORGLA01G0381000, ORGLA01G0381200, ORGLA01G0381700, ORGLA01G0382100, ORGLA01G0382200, ORGLA01G0382600, ORGLA01G0382900, ORGLA01G0383000, ORGLA01G0383100, ORGLA01G0383400, ORGLA01G0383900, ORGLA01G0384300, ORGLA01G0384400, ORGLA01G0384500, ORGLA01G0384700, ORGLA01G0384800, ORGLA01G0384900, ORGLA01G0385000,
ORGLA01G0385100, ORGLA01G0385200, ORGLA01G0385400, ORGLA01G0385500, ORGLA01G0385600, ORGLA01G0385700, ORGLA01G0385900, ORGLA01G0386000, ORGLA01G0386100, ORGLA01G0386200, ORGLA01G0386300, ORGLA01G0386600, ORGLA01G0386800, ORGLA01G0387300, ORGLA01G0387800, ORGLA01G0387900, ORGLA01G0388000, ORGLA01G0388100, ORGLA01G0388200, ORGLA01G0388300, ORGLA01G0388600, ORGLA01G0388700, ORGLA01G0388800, ORGLA01G0389200, ORGLA01G0389300,
ORGLA01G0389700, ORGLA01G0389800, ORGLA01G0389900, ORGLA01G0390000, ORGLA01G0390200, ORGLA01G0390400, ORGLA01G0390500, ORGLA01G0391100, ORGLA01G0391200, ORGLA01G0391400, ORGLA01G0391800, ORGLA01G0392000, ORGLA01G0392200, ORGLA01G0392300, ORGLA01G0392400, ORGLA01G0392700, ORGLA01G0392800, ORGLA01G0393200, ORGLA01G0393300, ORGLA01G0393400, ORGLA01G0393600, ORGLA01G0393700, ORGLA01G0393800, ORGLA01G0394000, ORGLA01G0394100,
ORGLA01G0394400, ORGLA01G0394900, ORGLA01G0395300, ORGLA01G0395400, ORGLA01G0395500, ORGLA01G0395700, ORGLA01G0395900, ORGLA01G0396000, ORGLA01G0396200, ORGLA01G0396400, ORGLA01G0396500, ORGLA01G0396600, ORGLA01G0396700, ORGLA01G0397100, ORGLA01G0397700, ORGLA01G0398000, ORGLA01G0398100, ORGLA01G0398300, ORGLA01G0398500, ORGLA01G0398800, ORGLA01G0398900, ORGLA01G0399000, ORGLA01G0399400, ORGLA01G0399700, ORGLA01G0399900,
ORGLA01G0400000, ORGLA01G0400300, ORGLA01G0400400, ORGLA01G0400700, ORGLA01G0401000, ORGLA01G0401200, ORGLA01G0401300, ORGLA01G0401400, ORGLA01G0401500, ORGLA01G0401600, ORGLA01G0402100, ORGLA01G0402700, ORGLA01G0402800, ORGLA01G0402900, ORGLA01G0403000, ORGLA01G0403100, ORGLA01G0403200, ORGLA01G0403300, ORGLA01G0403400, ORGLA01G0404000, ORGLA01G0404100, ORGLA01G0404200, ORGLA01G0404400, ORGLA01G0404700, ORGLA01G0404800,
ORGLA01G0405000, ORGLA01G0405200, ORGLA01G0405600, ORGLA01G0405900, ORGLA01G0406000, ORGLA01G0406300, ORGLA01G0406400, ORGLA01G0406500, ORGLA01G0406600, ORGLA01G0407000, ORGLA01G0407400, ORGLA01G0407700, ORGLA01G0407800, ORGLA01G0407900, ORGLA01G0408900, ORGLA01G0409100, ORGLA01G0409200, ORGLA01G0409300, ORGLA01G0409400, ORGLA01G0409500, ORGLA01G0410400, ORGLA01G0410700, ORGLA01G0410900, ORGLA01G0411200, ORGLA01G0411400,
ORGLA01G0411600, ORGLA01G0411700, ORGLA01G0412300, ORGLA01G0412600, ORGLA01G0412700, ORGLA01G0412800, ORGLA01G0413400, ORGLA02G0000200, ORGLA02G0000300, ORGLA02G0000700, ORGLA02G0000800, ORGLA02G0001000, ORGLA02G0001100, ORGLA02G0001200, ORGLA02G0001300, ORGLA02G0001700, ORGLA02G0001800, ORGLA02G0001900, ORGLA02G0002100, ORGLA02G0002400, ORGLA02G0002500, ORGLA02G0002800, ORGLA02G0002900, ORGLA02G0003100, ORGLA02G0003200,
ORGLA02G0003700, ORGLA02G0003800, ORGLA02G0003900, ORGLA02G0004000, ORGLA02G0004100, ORGLA02G0004500, ORGLA02G0004700, ORGLA02G0004800, ORGLA02G0005000, ORGLA02G0005100, ORGLA02G0005300, ORGLA02G0005600, ORGLA02G0005700, ORGLA02G0005900, ORGLA02G0006100, ORGLA02G0006200, ORGLA02G0006300, ORGLA02G0006500, ORGLA02G0006600, ORGLA02G0006700, ORGLA02G0006800, ORGLA02G0006900, ORGLA02G0007100, ORGLA02G0007200, ORGLA02G0007300,
ORGLA02G0007400, ORGLA02G0007600, ORGLA02G0007700, ORGLA02G0008100, ORGLA02G0008300, ORGLA02G0008400, ORGLA02G0008500, ORGLA02G0008900, ORGLA02G0009100, ORGLA02G0009200, ORGLA02G0009300, ORGLA02G0009500, ORGLA02G0009600, ORGLA02G0009700, ORGLA02G0009900, ORGLA02G0010400, ORGLA02G0010600, ORGLA02G0011000, ORGLA02G0011100, ORGLA02G0011200, ORGLA02G0011400, ORGLA02G0011500, ORGLA02G0011600, ORGLA02G0011700, ORGLA02G0011800,
ORGLA02G0012200, ORGLA02G0012400, ORGLA02G0012700, ORGLA02G0013000, ORGLA02G0013200, ORGLA02G0013300, ORGLA02G0013400, ORGLA02G0013500, ORGLA02G0013600, ORGLA02G0013700, ORGLA02G0013800, ORGLA02G0013900, ORGLA02G0014100, ORGLA02G0014200, ORGLA02G0014400, ORGLA02G0014500, ORGLA02G0014600, ORGLA02G0014800, ORGLA02G0015000, ORGLA02G0015500, ORGLA02G0015600, ORGLA02G0015900, ORGLA02G0016000, ORGLA02G0016100, ORGLA02G0016200,
ORGLA02G0016300, ORGLA02G0016600, ORGLA02G0016800, ORGLA02G0017000, ORGLA02G0017300, ORGLA02G0017500, ORGLA02G0017600, ORGLA02G0017700, ORGLA02G0017800, ORGLA02G0017900, ORGLA02G0018200, ORGLA02G0018400, ORGLA02G0018500, ORGLA02G0018600, ORGLA02G0018700, ORGLA02G0018800, ORGLA02G0019000, ORGLA02G0019200, ORGLA02G0019300, ORGLA02G0019500, ORGLA02G0019700, ORGLA02G0019900, ORGLA02G0020200, ORGLA02G0020300, ORGLA02G0020400,
ORGLA02G0020500, ORGLA02G0020800, ORGLA02G0020900, ORGLA02G0021000, ORGLA02G0021100, ORGLA02G0021200, ORGLA02G0021300, ORGLA02G0021400, ORGLA02G0021600, ORGLA02G0021800, ORGLA02G0022300, ORGLA02G0022400, ORGLA02G0022500, ORGLA02G0022600, ORGLA02G0022700, ORGLA02G0023000, ORGLA02G0023100, ORGLA02G0023300, ORGLA02G0023400, ORGLA02G0023800, ORGLA02G0023900, ORGLA02G0024000, ORGLA02G0024100, ORGLA02G0024300, ORGLA02G0024400,
ORGLA02G0024500, ORGLA02G0024700, ORGLA02G0025100, ORGLA02G0025300, ORGLA02G0025400, ORGLA02G0025500, ORGLA02G0025900, ORGLA02G0026000, ORGLA02G0026100, ORGLA02G0026200, ORGLA02G0026500, ORGLA02G0027100, ORGLA02G0027200, ORGLA02G0027300, ORGLA02G0027400, ORGLA02G0027800, ORGLA02G0028100, ORGLA02G0028200, ORGLA02G0028600, ORGLA02G0028700, ORGLA02G0028800, ORGLA02G0028900, ORGLA02G0029000, ORGLA02G0029100, ORGLA02G0029200,
ORGLA02G0029300, ORGLA02G0029600, ORGLA02G0029700, ORGLA02G0029900, ORGLA02G0030300, ORGLA02G0030400, ORGLA02G0030500, ORGLA02G0030700, ORGLA02G0030800, ORGLA02G0030900, ORGLA02G0031300, ORGLA02G0031800, ORGLA02G0031900, ORGLA02G0032000, ORGLA02G0032100, ORGLA02G0032200, ORGLA02G0032300, ORGLA02G0032500, ORGLA02G0032600, ORGLA02G0032800, ORGLA02G0032900, ORGLA02G0033000, ORGLA02G0033300, ORGLA02G0033600, ORGLA02G0033700
